Type VI secretion system in Rubripirellula lacrimiformis K22.7

Genome GCF_007741535.1 (Planctomycetota); 12 of 25 orthologous groups present.

- TssA, Type VI secretion system cap component TssA/VasJ/EvfE, contains ImpA_N domain (COG3515): K227x_RS10940 (WP_145169526.1, 357 aa)
- TssB, Type VI secretion system sheath component TssB/VipA/Hcp2 (COG3516): K227x_RS10935 (WP_145169525.1, 174 aa)
- TssC, Type VI secretion system sheath component TssC/VipB (COG3517): K227x_RS10930 (WP_145169524.1, 500 aa)
- TssD, Type VI secretion system tube protein TssD/Hcp (COG3157): K227x_RS10925 (WP_145169523.1, 159 aa)
- TssE, Type VI secretion system baseplate component TssE (COG3518): K227x_RS10920 (WP_145169522.1, 198 aa)
- TssF, Type VI secretion system baseplate component TssF/VasA (COG3519): K227x_RS10915 (WP_145169521.1, 640 aa)
- TssG, Type VI secretion system baseplate component TssG (COG3520): K227x_RS10910 (WP_145169520.1, 353 aa)
- TssI, Type VI secretion system spike component VgrG/TssI (COG3501): K227x_RS10905 (WP_145169519.1, 663 aa)
- TssK, Type VI secretion system baseplate component TssK/ImpJ/VasE (COG3522): K227x_RS10955 (WP_246146736.1, 498 aa)
- TssL, Type VI secretion system membrane component TssL/VasF/DotU (COG3455): K227x_RS10950 (WP_145169528.1, 218 aa)
- TssM, Type VI secretion system membrane component TssM/ImcF/VasK (COG3523): K227x_RS10945 (WP_145169527.1, 610 aa)
- PAAR, Type VI secretion system tip component, contains N-terminal Pro-Ala-Ala-Arg (PAAR) domain (COG4104): K227x_RS10895 (WP_145169517.1, 96 aa)
Not found in this genome: TssJ (COG3521), TssN (COG6047), TssO (COG6048), Fha1 (COG3456), TagF (COG3913), TagJ (COG4455), TagO (COG6040), Tai4 (COG6045), Tsi6 (COG6042), Tsi6 (COG6043), TsiV (COG6046), Tae4 (COG6044), VasL (COG6041)
